Inflorescence development

Organism: Capsicum annuum
Source: Plant Reactome R-CAN-8934088; GO: inflorescence development (GO:0010229)

Inferred computationally, by protein orthology, from the curated rice pathway; names of forms and residue numbers follow that pathway's proteins.

Parent pathway: Reproductive structure development
Contains the pathways:
- Long day regulated expression of florigens
- Short day regulated expression of florigens
- Transition from vegetative to reproductive shoot apical meristem

Genes (sub-pathways included) (22): LOC107847704, LOC107856468, LOC107858586, LOC107860382, LOC107863541, LOC107870734, LOC107874959, LOC107875571, LOC107876538, T459_02127, T459_04723, T459_06789, T459_06791, T459_08371, T459_10403, T459_11659, T459_15177, T459_22116, T459_22478, T459_25803, T459_28628, T459_30145